Clusters of the STRING functional association network
Organism: Trifolium pratense

Mixed, incl. Fibronectin type III superfamily, and Plant invertase/pectin methylesterase inhibitor: L195_g053270, L195_g053519, L195_g040895, L195_g041612, L195_g016983, L195_g019175, L195_g009521
Mixed, incl. Anthocyanidin reductase activity, and Cyclin-dependent kinase inhibitor, plant: L195_g056165, L195_g035629, L195_g044130, L195_g021017, L195_g021782
Mostly uncharacterized, incl. Leucine Rich Repeat, and F-box protein At3g18720-like: L195_g049408, L195_g053256, L195_g061971, L195_g027087, L195_g027260, L195_g028251, L195_g028660, L195_g030585, L195_g031063, L195_g033827, L195_g034016, L195_g034056, L195_g035426, L195_g036107, L195_g037342, L195_g024463, L195_g039039, L195_g041243, L195_g043565, L195_g047208, L195_g047915, L195_g015010, L195_g016209, L195_g017309, L195_g019372, L195_g020211, L195_g020296, L195_g020459, L195_g020761, L195_g021142, L195_g021519, L195_g021603, L195_g023007, L195_g023355, L195_g023763, L195_g024442, L195_g000960, L195_g003125, L195_g003236, L195_g003936, L195_g004421, L195_g005874, L195_g006546, L195_g004435, L195_g008279, L195_g010687, L195_g012198, L195_g012599, L195_g013040, L195_g013490, L195_g013822, L195_g013941
Mixed, incl. Domain in FBox and BRCT domain containing plant proteins, and F-box protein At3g18720-like: L195_g061971, L195_g027087, L195_g027260, L195_g028251, L195_g028660, L195_g031063, L195_g033827, L195_g034056, L195_g035426, L195_g036107, L195_g037342, L195_g039039, L195_g041243, L195_g043565, L195_g047208, L195_g047915, L195_g015010, L195_g016209, L195_g017309, L195_g019372, L195_g020211, L195_g020296, L195_g020459, L195_g020761, L195_g021142, L195_g021519, L195_g021603, L195_g023355, L195_g024442, L195_g000960, L195_g003125, L195_g003236, L195_g003936, L195_g004421, L195_g005874, L195_g006546, L195_g004435, L195_g008279, L195_g010687, L195_g012198, L195_g012599, L195_g013040, L195_g013490, L195_g013822, L195_g013941
Mixed, incl. Domain in FBox and BRCT domain containing plant proteins, and F-box protein At3g18720-like: L195_g027087, L195_g027260, L195_g028251, L195_g028660, L195_g031063, L195_g033827, L195_g034056, L195_g035426, L195_g036107, L195_g037342, L195_g039039, L195_g041243, L195_g043565, L195_g047915, L195_g015010, L195_g016209, L195_g017309, L195_g019372, L195_g020211, L195_g020296, L195_g020459, L195_g020761, L195_g021142, L195_g021603, L195_g023355, L195_g024442, L195_g000960, L195_g003236, L195_g004421, L195_g005874, L195_g006546, L195_g004435, L195_g008279, L195_g010687, L195_g012198, L195_g012599, L195_g013040, L195_g013490, L195_g013822, L195_g013941
Mixed, incl. Domain in FBox and BRCT domain containing plant proteins, and F-box protein At3g18720-like: L195_g027260, L195_g028251, L195_g031063, L195_g035426, L195_g036107, L195_g039039, L195_g041243, L195_g043565, L195_g047915, L195_g015010, L195_g016209, L195_g019372, L195_g020211, L195_g020761, L195_g021142, L195_g021603, L195_g023355, L195_g024442, L195_g000960, L195_g005874, L195_g004435, L195_g008279, L195_g013040, L195_g013490, L195_g013822, L195_g013941
Mixed, incl. F-box protein At3g18720-like, and Domain in FBox and BRCT domain containing plant proteins: L195_g027260, L195_g028251, L195_g031063, L195_g035426, L195_g036107, L195_g043565, L195_g047915, L195_g015010, L195_g019372, L195_g020211, L195_g020761, L195_g021142, L195_g021603, L195_g023355, L195_g024442, L195_g000960, L195_g005874, L195_g008279, L195_g013040, L195_g013490, L195_g013941
Mixed, incl. F-box protein At3g18720-like, and Domain in FBox and BRCT domain containing plant proteins: L195_g027260, L195_g031063, L195_g035426, L195_g036107, L195_g043565, L195_g019372, L195_g020211, L195_g021142, L195_g023355, L195_g024442, L195_g008279, L195_g013040, L195_g013490, L195_g013941
Mixed, incl. F-box protein At3g18720-like, and SNF2 domain-containing protein CLSY/DRD1: L195_g036107, L195_g021142, L195_g023355, L195_g008279, L195_g013040, L195_g013941
Mixed, incl. F-box protein At3g18720-like, and Basic helix-loop-helix leucine zipper transcription factor: L195_g027260, L195_g031063, L195_g019372, L195_g020211, L195_g024442, L195_g013490
Mostly uncharacterized, incl. Protein of unknown function DUF936, plant, and Protein of unknown function (DUF1645): L195_g027087, L195_g033827, L195_g037342, L195_g017309, L195_g020459, L195_g003236, L195_g004421, L195_g006546, L195_g010687, L195_g012198, L195_g012599
Mixed, incl. Protein of unknown function (DUF1645), and WRC domain: L195_g027087, L195_g033827, L195_g037342, L195_g020459, L195_g006546, L195_g012198
Mixed, incl. BURP domain-containing protein, and Potassium transporter: L195_g061971, L195_g047208, L195_g021519, L195_g003125, L195_g003936
Mixed, incl. PADRE domain, and Leucine Rich Repeat: L195_g049408, L195_g053256, L195_g030585, L195_g034016, L195_g023007
Mixed, incl. EDS1, EP domain, and Disease resistance protein, RPW8-like: L195_g049956, L195_g050859, L195_g052131, L195_g030623, L195_g031610, L195_g031763, L195_g033564, L195_g028342, L195_g033998, L195_g035616, L195_g036849, L195_g036597, L195_g045375, L195_g046858, L195_g015349, L195_g015689, L195_g015793, L195_g006091, L195_g009627, L195_g016913, L195_g017129, L195_g017529, L195_g019519, L195_g020256, L195_g021875, L195_g022944, L195_g023480, L195_g025755, L195_g026505, L195_g001305, L195_g004502, L195_g004576, L195_g004827, L195_g005299, L195_g006229, L195_g007716, L195_g007798, L195_g009534, L195_g010871, L195_g011157, L195_g012522, L195_g013505, L195_g014053
Mixed, incl. EDS1, EP domain, and Disease resistance protein, RPW8-like: L195_g049956, L195_g050859, L195_g052131, L195_g030623, L195_g031610, L195_g031763, L195_g033564, L195_g028342, L195_g033998, L195_g035616, L195_g036849, L195_g036597, L195_g045375, L195_g046858, L195_g015349, L195_g015689, L195_g015793, L195_g006091, L195_g009627, L195_g016913, L195_g017129, L195_g017529, L195_g019519, L195_g020256, L195_g021875, L195_g022944, L195_g001305, L195_g004502, L195_g004827, L195_g005299, L195_g006229, L195_g007798, L195_g009534, L195_g010871, L195_g012522, L195_g013505, L195_g014053
Mixed, incl. EDS1, EP domain, and Disease resistance protein, RPW8-like: L195_g049956, L195_g050859, L195_g052131, L195_g030623, L195_g031610, L195_g031763, L195_g033564, L195_g033998, L195_g035616, L195_g036849, L195_g036597, L195_g045375, L195_g046858, L195_g015349, L195_g015689, L195_g016913, L195_g017129, L195_g017529, L195_g019519, L195_g020256, L195_g021875, L195_g022944, L195_g001305, L195_g004502, L195_g004827, L195_g005299, L195_g006229, L195_g007798, L195_g010871, L195_g014053
Mixed, incl. PTM/DIR17-like, Tudor domain, and Disease resistance protein, RPW8-like: L195_g049956, L195_g052131, L195_g030623, L195_g031610, L195_g031763, L195_g033564, L195_g033998, L195_g045375, L195_g015349, L195_g015689, L195_g016913, L195_g017529, L195_g021875, L195_g022944, L195_g001305, L195_g004827, L195_g006229, L195_g007798, L195_g014053
Mostly uncharacterized, incl. PTM/DIR17-like, Tudor domain, and (2R)-phospho-3-sulpholactate synthase, ComA: L195_g049956, L195_g031610, L195_g033564, L195_g033998, L195_g015349, L195_g015689, L195_g016913, L195_g021875, L195_g022944, L195_g001305, L195_g006229, L195_g007798, L195_g014053
Mixed, incl. Proline-rich nuclear receptor coactivator motif, and Powdery mildew resistance protein, RPW8 domain: L195_g031610, L195_g033564, L195_g033998, L195_g015349, L195_g016913, L195_g001305, L195_g006229
EDS1, EP domain: L195_g035616, L195_g046858, L195_g017129, L195_g020256, L195_g010871
Mixed, incl. Protein of unknown function (DUF502), and Polyadenylate-binding protein-interacting protein 5/6/7, CUE domain: L195_g028159, L195_g028882, L195_g031762, L195_g031813, L195_g023108, L195_g023405, Cov1, Cov1-2, Cov1-3, Cov1-4, L195_g007858, L195_g007788, L195_g008748, L195_g008796, L195_g010728, L195_g010778, L195_g011442, L195_g011726
Polyadenylate-binding protein-interacting protein 5/6/7, CUE domain, and CID8-like protein, RNA recognition motif 2: L195_g028159, L195_g023405, L195_g007858, L195_g007788, L195_g010778, L195_g011726
Thylakoid lumenal 17.9kDa protein, and PDDEXK-like family of unknown function: L195_g031813, L195_g023108, L195_g008796, L195_g010728, L195_g011442
Mostly uncharacterized, incl. Protein NDR1-like, and Protein of unknown function DUF1442: L195_g048938, L195_g049130, L195_g050719, L195_g050909, L195_g051329, L195_g052044, L195_g052904, L195_g053225, L195_g053539, L195_g053626, L195_g062121, L195_g054388, L195_g054444, L195_g046803, L195_g027590, L195_g028663, L195_g028986, L195_g030971, L195_g032553, L195_g034656, L195_g035355, L195_g037195, L195_g037727, L195_g037849, L195_g037990, L195_g038084, L195_g037929, L195_g040467, L195_g040966, L195_g041551, L195_g045104, L195_g046342, L195_g016480, NHL1, L195_g016969, L195_g018801, NHL1-2, L195_g020992, L195_g021870, L195_g022598, L195_g022600, L195_g022611, L195_g025373, L195_g025490, L195_g004215, L195_g007562, L195_g008574, L195_g013999
Mostly uncharacterized, incl. Protein NDR1-like, and Protein of unknown function DUF1442: L195_g048938, L195_g050719, L195_g050909, L195_g051329, L195_g052044, L195_g052904, L195_g053539, L195_g053626, L195_g062121, L195_g054388, L195_g054444, L195_g046803, L195_g027590, L195_g028663, L195_g028986, L195_g032553, L195_g034656, L195_g035355, L195_g037195, L195_g037727, L195_g037849, L195_g037990, L195_g038084, L195_g037929, L195_g040467, L195_g040966, L195_g041551, L195_g046342, L195_g016480, NHL1, L195_g016969, L195_g018801, NHL1-2, L195_g020992, L195_g021870, L195_g022598, L195_g022611, L195_g025373, L195_g025490, L195_g004215, L195_g007562, L195_g013999
Mixed, incl. Protein NDR1-like, and Xenobiotic catabolic process: L195_g048938, L195_g050909, L195_g051329, L195_g052044, L195_g052904, L195_g053539, L195_g053626, L195_g062121, L195_g054444, L195_g028663, L195_g028986, L195_g035355, L195_g037849, L195_g040966, L195_g041551, L195_g046342, NHL1, NHL1-2, L195_g020992, L195_g022611, L195_g025373, L195_g025490, L195_g007562
Mixed, incl. Xenobiotic catabolic process, and Protein NDR1-like: L195_g050909, L195_g052044, L195_g052904, L195_g053539, L195_g054444, L195_g035355, L195_g037849, L195_g046342, NHL1-2, L195_g022611, L195_g025373, L195_g025490, L195_g007562
Mixed, incl. Xenobiotic catabolic process, and Protein NDR1-like: L195_g050909, L195_g052044, L195_g052904, L195_g054444, L195_g037849
Mixed, incl. STAS domain, and Hydrophobic seed protein domain: L195_g048938, L195_g053626, L195_g040966, L195_g041551, L195_g020992
Mixed, incl. Protein of unknown function DUF1442, and Cephalosporin hydroxylase: L195_g050719, L195_g054388, L195_g027590, L195_g032553, L195_g034656, L195_g037727, L195_g037990, L195_g038084, L195_g037929, L195_g016969, L195_g018801, L195_g021870, L195_g013999
Mixed, incl. BTB/POZ domain-containing adapter for CUL3-mediated RhoA degradation protein 1/2/3, and WPP domain: L195_g034656, L195_g037727, L195_g037990, L195_g038084, L195_g016969, L195_g018801, L195_g021870, L195_g013999
Mixed, incl. Exine, and Phloem protein 2: L195_g049130, L195_g053225, L195_g030971, L195_g045104, L195_g022600, L195_g008574
Mostly uncharacterized, incl. BRCA1-A complex subunit BRE, and S-locus-specific glycoprotein/EP1: L195_g054829, L195_g063760, L195_g028860, L195_g032003, L195_g039709, L195_g044018, L195_g046626, L195_g018504, L195_g020749, L195_g025212, L195_g001886, L195_g004607, L195_g008907, L195_g009112
Mixed, incl. BRCA1-A complex subunit BRE, and S-locus-specific glycoprotein/EP1: L195_g044018, L195_g046626, L195_g020749, L195_g001886, L195_g008907, L195_g009112
Mixed, incl. QUIRKY-like, third C2 domain, and FYVE zinc finger: L195_g049612, L195_g058061, L195_g049827, L195_g053223, L195_g027158, L195_g027435, L195_g027430, L195_g028343, L195_g031109, L195_g032953, L195_g040359, L195_g041578, L195_g041737, L195_g014467, L195_g045421, L195_g047255, L195_g047526, L195_g015790, L195_g016270, L195_g016748, L195_g016936, L195_g017555, L195_g019343, L195_g021600, L195_g021812, L195_g022026, L195_g022411, L195_g024482, L195_g025803, L195_g026479, L195_g000989, L195_g001373, L195_g001786, L195_g002437, L195_g004014, L195_g005567, L195_g005741, L195_g005776, L195_g006380, L195_g010290, L195_g010882, L195_g011049, L195_g012325, L195_g013428
Mixed, incl. QUIRKY-like, third C2 domain, and FYVE zinc finger: L195_g049612, L195_g058061, L195_g049827, L195_g053223, L195_g027158, L195_g027435, L195_g027430, L195_g028343, L195_g031109, L195_g032953, L195_g040359, L195_g041737, L195_g014467, L195_g045421, L195_g047526, L195_g016270, L195_g016748, L195_g016936, L195_g017555, L195_g019343, L195_g021600, L195_g021812, L195_g022411, L195_g024482, L195_g025803, L195_g026479, L195_g000989, L195_g001373, L195_g001786, L195_g002437, L195_g004014, L195_g005567, L195_g005776, L195_g006380, L195_g010290, L195_g010882, L195_g011049, L195_g012325, L195_g013428
Mixed, incl. QUIRKY-like, third C2 domain, and FYVE zinc finger: L195_g049612, L195_g049827, L195_g053223, L195_g027435, L195_g027430, L195_g028343, L195_g031109, L195_g032953, L195_g040359, L195_g041737, L195_g016270, L195_g016748, L195_g016936, L195_g017555, L195_g019343, L195_g021600, L195_g021812, L195_g024482, L195_g025803, L195_g026479, L195_g000989, L195_g001373, L195_g001786, L195_g004014, L195_g005567, L195_g005776, L195_g006380, L195_g010290, L195_g010882, L195_g011049, L195_g013428
Mixed, incl. QUIRKY-like, third C2 domain, and Water Stress and Hypersensitive response: L195_g049612, L195_g049827, L195_g053223, L195_g027435, L195_g027430, L195_g031109, L195_g032953, L195_g040359, L195_g016270, L195_g016748, L195_g016936, L195_g021600, L195_g021812, L195_g024482, L195_g025803, L195_g026479, L195_g000989, L195_g001373, L195_g001786, L195_g004014, L195_g005567, L195_g006380, L195_g010290, L195_g010882, L195_g011049, L195_g013428
Mixed, incl. QUIRKY-like, third C2 domain, and Water Stress and Hypersensitive response: L195_g049612, L195_g049827, L195_g053223, L195_g027435, L195_g031109, L195_g032953, L195_g016270, L195_g016748, L195_g021600, L195_g021812, L195_g025803, L195_g026479, L195_g000989, L195_g001373, L195_g001786, L195_g004014, L195_g006380, L195_g010290, L195_g010882, L195_g011049, L195_g013428
